Protein biosynthesis > cytosolic ribosome > large subunit (LSU) > LSU processome component > ITS1 rRNA removal > SLX9 pre-rRNA cleavage factor
Arabidopsis thaliana, MapMan bin assignment (Mercator4 X4, Ensembl Plants 39)

Identifier: 17.1.1.2.15.2
Parent bin: Protein biosynthesis > cytosolic ribosome > large subunit (LSU) > LSU processome component > ITS1 rRNA removal

Genes assigned to this bin (1):
- AT2G01640 (ribosome biogenesis protein)
